Cell cycle organisation > cell cycle control > regulation > MuvB/DREAM regulatory complexes > E2F-DP dimer > component DPa/b
Dioscorea dumetorum, MapMan bin assignment (PLAZA 5.0)

Identifier: 13.1.2.1.4.2
Parent bin: Cell cycle organisation > cell cycle control > regulation > MuvB/DREAM regulatory complexes > E2F-DP dimer

Genes assigned to this bin (4):
DDU914G0081, DDU085G0001, DDU895G0013, DDU879G0311
